Organism: Cucumis sativus L.
Source: MapMan bin assignment (PLAZA 5.0)

SAM-dependent carboxyl methyltransferase (1):
CsaV3_3G045390

Jasmonoyl-amino synthetase (1):
CsaV3_3G008270

Jasmonoyl-amino carboxylase (2):
CsaV3_3G037130, CsaV3_1G014690

Jasmonoyl-amino hydroxylase (2):
CsaV3_1G000630 CsaV3_3G027050

MapMan bin: Phytohormone action > jasmonic acid > conjugation and degradation
Identifier: 11.7.3
Parent bin: Phytohormone action > jasmonic acid
Child terms with annotated genes: Phytohormone action > jasmonic acid > conjugation and degradation > SAM-dependent carboxyl methyltransferase (1); Phytohormone action > jasmonic acid > conjugation and degradation > jasmonoyl-amino acid synthetase (JAR1) (1); Phytohormone action > jasmonic acid > conjugation and degradation > jasmonoyl-amino acid carboxylase (2); Phytohormone action > jasmonic acid > conjugation and degradation > jasmonoyl-amino acid hydroxylase (2)
